MapMan bin: RNA processing > RNA 3'-end processing > mRNA polyadenylation > Cleavage and Polyadenylation Specificity Factor (CPSF) complex > nuclease component CPSF73-I
Species: Erigeron canadensis
Database: MapMan bin assignment (PLAZA 5.0)
Identifier: 16.3.1.2.3
Parent bin: RNA processing > RNA 3'-end processing > mRNA polyadenylation > Cleavage and Polyadenylation Specificity Factor (CPSF) complex

Genes assigned to this bin (1):
- ECA236G3872
